UDP-N-acetyl-alpha-D-glucosamine biosynthesis in Sphingomonas kaistensis

Class: Nucleotide-sugar biosynthesis. Proteins placed by automatic annotation (unreviewed entries).

Sub-pathway: UDP-N-acetyl-alpha-D-glucosamine from N-acetyl-alpha-D-glucosamine 1-phosphate
Step 1 of 1: UDP-N-acetylglucosamine diphosphorylase (EC 2.7.7.23); glucosamine-1-phosphate N-acetyltransferase (EC 2.3.1.157). Genes: glmU (GGQ97_002279, A0A7X6BHU5)
  N-acetyl-alpha-D-glucosamine 1-phosphate + UTP + H(+) = UDP-N-acetyl-alpha-D-glucosamine + diphosphate [RHEA:13509]
  alpha-D-glucosamine 1-phosphate + acetyl-CoA = N-acetyl-alpha-D-glucosamine 1-phosphate + CoA + H(+) [RHEA:13725]
